A KEGG organism pathway
Organism: Acidocella sp. MX-AZ03 (Prokaryotes > Bacteria > Alphaproteobacteria > Acidocella)
Projected from a reference pathway through KEGG orthologs, so not all of it need apply to this organism.

Reaction sequence 1
Step 1: D-Glucose 1-phosphate => dTDP-glucose. dTTP + D-Glucose 1-phosphate <=> Diphosphate + dTDP-glucose (R02328, EC 2.7.7.24). Catalysed by glucose-1-phosphate thymidylyltransferase: rfbA (GT370_08700).
Step 2: dTDP-glucose => dTDP-4-oxo-6-deoxy-D-glucose. dTDP-glucose <=> dTDP-4-oxo-6-deoxy-D-glucose + H2O (R06513, EC 4.2.1.46). Catalysed by dTDP-glucose 4,6-dehydratase: rfbB (GT370_08695).
Step 3: dTDP-4-oxo-6-deoxy-D-glucose <=> dTDP-4-dehydro-beta-L-rhamnose (R06514, EC 5.1.3.13). Catalysed by dTDP-4-dehydrorhamnose 3,5-epimerase: rfbC (GT370_08705).
Step 4: dTDP-4-dehydro-beta-L-rhamnose => dTDP-L-rhamnose. dTDP-L-rhamnose + NADP+ <=> dTDP-4-dehydro-beta-L-rhamnose + NADPH + H+ (R02777, EC 1.1.1.133). Catalysed by dTDP-4-dehydrorhamnose reductase: rfbD (GT370_08710).

Further reactions
D-Glucose 6-phosphate <=> 1D-myo-Inositol 3-phosphate (R07324, EC 5.5.1.4). Catalysed by myo-inositol-1-phosphate synthase: GT370_16830.
1D-myo-Inositol 3-phosphate => myo-Inositol. 1D-myo-Inositol 3-phosphate + H2O <=> myo-Inositol + Orthophosphate (R01187, EC 3.1.3.25). Catalysed by myo-inositol-1(or 4)-monophosphatase: GT370_03310.

Name of this pathway: Streptomycin biosynthesis - Acidocella sp. MX-AZ03
KEGG pathway acim00521
Class: Metabolism > Biosynthesis of other secondary metabolites

Modules complete in this genome
dTDP-L-Rha biosynthesis, Glc-1P => dTDP-L-Rha (M00793)
